Glutathione biosynthesis in Ophiocordyceps unilateralis

Class: Sulfur metabolism. Proteins placed by automatic annotation (unreviewed entries).

Sub-pathway: glutathione from L-cysteine and L-glutamate
Step 1 of 2: glutamate--cysteine ligase (EC 6.3.2.2). Genes: XA68_12522 (A0A2A9PE83)
  L-cysteine + L-glutamate + ATP = gamma-L-glutamyl-L-cysteine + ADP + phosphate + H(+) [RHEA:13285]
Step 2 of 2: glutathione synthase (EC 6.3.2.3). Genes: XA68_10656 (A0A2A9PI87)
  gamma-L-glutamyl-L-cysteine + glycine + ATP = glutathione + ADP + phosphate + H(+) [RHEA:13557]

Not placed at a step:
Other members. Genes: XA68_14748 (A0A2A9P8A4)
